Pathway: Glycine, serine and threonine metabolism - Mycoplasma ovis
KEGG pathway mov00260
Organism: Mycoplasma ovis (Prokaryotes > Bacteria > Mycoplasmatota > Mycoplasma)
Projected from a reference pathway through KEGG orthologs, so not all of it need apply to this organism.
Only part of this genome's gene assignments is listed here.
Class: Metabolism > Amino acid metabolism

Serine is derived from 3-phospho-D-glycerate, an intermediate of glycolysis, and glycine is derived from serine. Threonine is an essential amino acid, which animals cannot synthesize. In bacteria and plants, threonine is derived from aspartate.

Reactions
- 2-Phospho-D-glycerate <=> 3-Phospho-D-glycerate (R01518, EC 5.4.2.12). Catalysed by 2,3-bisphosphoglycerate-independent phosphoglycerate mutase: OVS_03720.
